Enterobactin biosynthesis in Tropicibacter naphthalenivorans

Class: Siderophore biosynthesis. Proteins placed by automatic annotation (unreviewed entries).

Member. Genes: TRN7648_03305 (A0A0N7M0Q0)
  apo-[peptidyl-carrier protein] + CoA = holo-[peptidyl-carrier protein] + adenosine 3',5'-bisphosphate + H(+) [RHEA:46228]
  apo-[aryl-carrier protein] + CoA = holo-[aryl-carrier protein] + adenosine 3',5'-bisphosphate + H(+) [RHEA:48404]
